Organism: Eucalyptus grandis
Source: MapMan bin assignment (PLAZA 5.0)

Genes assigned to this bin (1):
- LOC104422474 (transcription initiation factor IIA large subunit)

MapMan bin: RNA biosynthesis > RNA polymerase II-dependent transcription > transcription initiation > TFIIa basal transcription factor heterodimer > large subunit
Identifier: 15.3.3.1.1
Parent bin: RNA biosynthesis > RNA polymerase II-dependent transcription > transcription initiation > TFIIa basal transcription factor heterodimer
